Organism: Paenibacillus bovis. Proteins placed by automatic annotation (unreviewed entries).

Sub-pathway: (S)-tetrahydrodipicolinate from L-aspartate
Step 1 of 4: aspartate kinase (EC 2.7.2.4). Genes: AR543_11505 (A0A172ZM90), AR543_16985 (A0A172ZMK7)
  L-aspartate + ATP = 4-phospho-L-aspartate + ADP [RHEA:23776]
Step 2 of 4: aspartate-semialdehyde dehydrogenase (EC 1.2.1.11). Genes: asd (AR543_11500, A0A172ZGD8)
  L-aspartate 4-semialdehyde + phosphate + NADP(+) = 4-phospho-L-aspartate + NADPH + H(+) [RHEA:24284]
Step 3 of 4: 4-hydroxy-tetrahydrodipicolinate synthase (EC 4.3.3.7). Genes: dapA (AR543_11510, A0A172ZFZ8)
  L-aspartate 4-semialdehyde + pyruvate = (2S,4S)-4-hydroxy-2,3,4,5-tetrahydrodipicolinate + H2O + H(+) [RHEA:34171]
Step 4 of 4: 4-hydroxy-tetrahydrodipicolinate reductase (EC 1.17.1.8). Genes: dapB (AR543_16375, A0A172ZIF5)
  (S)-2,3,4,5-tetrahydrodipicolinate + NADP(+) + H2O = (2S,4S)-4-hydroxy-2,3,4,5-tetrahydrodipicolinate + NADPH + H(+) [RHEA:35331]
  (S)-2,3,4,5-tetrahydrodipicolinate + NAD(+) + H2O = (2S,4S)-4-hydroxy-2,3,4,5-tetrahydrodipicolinate + NADH + H(+) [RHEA:35323]

Sub-pathway: LL-2,6-diaminopimelate from (S)-tetrahydrodipicolinate (acetylase route)
Step 1 of 3: tetrahydrodipicolinate N-acetyltransferase (EC 2.3.1.89). Genes: dapH (AR543_01405, A0A172ZB23)
  (S)-2,3,4,5-tetrahydrodipicolinate + acetyl-CoA + H2O = L-2-acetamido-6-oxoheptanedioate + CoA [RHEA:13085]

Sub-pathway: DL-2,6-diaminopimelate from LL-2,6-diaminopimelate
Step 1 of 1: diaminopimelate epimerase (EC 5.1.1.7). Genes: dapF (AR543_17465, A0A172ZK30)
  (2S,6S)-2,6-diaminopimelate = meso-2,6-diaminopimelate [RHEA:15393]

Sub-pathway: L-lysine from DL-2,6-diaminopimelate
Step 1 of 1: diaminopimelate decarboxylase (EC 4.1.1.20). Genes: lysA (AR543_16765, A0A172ZIL8)
  meso-2,6-diaminopimelate + H(+) = L-lysine + CO2 [RHEA:15101]

Pathway: L-lysine biosynthesis via DAP pathway (amino-acid biosynthesis) in Paenibacillus bovis.
